L-threonine biosynthesis in Nocardiopsis algeriensis

Class: Amino-acid biosynthesis. Proteins placed by automatic annotation (unreviewed entries).

Sub-pathway: L-threonine from L-aspartate
Step 1 of 5: aspartate kinase (EC 2.7.2.4). Genes: FHS13_003654 (A0A841ITW6)
  L-aspartate + ATP = 4-phospho-L-aspartate + ADP [RHEA:23776]
Step 2 of 5: aspartate-semialdehyde dehydrogenase (EC 1.2.1.11). Genes: asd (FHS13_003653, A0A841IS16)
  L-aspartate 4-semialdehyde + phosphate + NADP(+) = 4-phospho-L-aspartate + NADPH + H(+) [RHEA:24284]
Step 3 of 5: homoserine dehydrogenase (EC 1.1.1.3). Genes: FHS13_002399 (A0A841INY3)
  L-homoserine + NAD(+) = L-aspartate 4-semialdehyde + NADH + H(+) [RHEA:15757]
  L-homoserine + NADP(+) = L-aspartate 4-semialdehyde + NADPH + H(+) [RHEA:15761]
Step 4 of 5: homoserine kinase (EC 2.7.1.39). Genes: thrB (FHS13_002401, A0A841INP4)
  L-homoserine + ATP = O-phospho-L-homoserine + ADP + H(+) [RHEA:13985]
Step 5 of 5: threonine synthase (EC 4.2.3.1). Genes: FHS13_002400 (A0A841IW72)
  O-phospho-L-homoserine + H2O = L-threonine + phosphate [RHEA:10840]
